LOC104240842 targets
Nicotiana sylvestris, PlantRegMap

Genes with the motif in their promoter (438):
LOC104239976 LOC104213692 LOC104228448 LOC104233720 LOC104236439 LOC104210432 LOC104222270 LOC104221454 LOC104224034 LOC104228169 LOC104222444 LOC104214702 LOC104212910 LOC104241669 LOC104244793 LOC104210143 LOC104217762 LOC104242861 LOC104230127 LOC104223927 LOC104216647 LOC104216229 LOC104215908 LOC104219118 LOC104247930
LOC104239518 LOC104225634 LOC104243664 LOC104239389 LOC104247935 LOC104238113 LOC104220691 LOC104225918 LOC104233040 LOC104211428 LOC104232889 LOC104238716 LOC104237859 LOC104243673 LOC104210057 LOC104233081 LOC104235603 LOC104221443 LOC104224344 LOC104232539 LOC104224588 LOC104247457 LOC104241090 LOC104230404 LOC104212376
LOC104211276 LOC104216235 LOC104238370 LOC104219439 LOC104244391 LOC104220150 LOC104237651 LOC104219974 LOC104214071 LOC104230014 LOC104248594 LOC104216043 LOC104249883 LOC104220910 LOC104222822 LOC104225085 LOC104232188 LOC104236485 LOC104244556 LOC104238464 LOC104243775 LOC104221115 LOC104223870 LOC104221784 LOC104222123
LOC104214682 LOC104236388 LOC104218008 LOC104226956 LOC104215387 TRNAL-CAG LOC104243726 LOC104223600 LOC104222178 LOC104224322 LOC104241330 LOC104241395 LOC104226526 LOC104237786 LOC104247452 LOC104211812 LOC104240001 LOC104217458 LOC104242081 LOC104244441 LOC104226073 LOC104220530 LOC104240492 LOC104213270 LOC104232332
LOC104230041 LOC104213968 LOC104225455 LOC104211837 LOC104225206 LOC104231408 LOC104211492 LOC104213748 LOC104223630 LOC104249017 LOC104241679 LOC104232075 LOC104215339 LOC104212620 LOC104232222 TRNAG-UCC LOC104245575 LOC104237172 LOC104225337 LOC104237072 LOC104214338 LOC104236781 LOC104216298 LOC104245323 LOC104237060
LOC104226394 LOC104213471 LOC104241927 LOC104233945 LOC104227093 LOC104218999 LOC104213478 LOC104211590 LOC104219133 LOC104220507 LOC104232888 LOC104241212 LOC104214484 LOC104220594 LOC104226432 LOC104242588 LOC104247378 LOC104217492 LOC104227649 LOC104247876 LOC104212657 LOC104218524 LOC104237347 LOC104214977 LOC104227518
LOC104228034 LOC104233949 LOC104210252 LOC104214394 LOC104246952 LOC104229057 LOC104248003 LOC104213310 LOC104220806 LOC104231059 LOC104217801 LOC104219282 LOC104218850 LOC104233174 LOC104243809 LOC104220683 LOC104210346 LOC104227872 LOC104224910 LOC104224604 LOC104223634 LOC104228926 LOC104249070 LOC104229876 LOC104241023
LOC104234465 LOC104222973 LOC104241256 LOC104244720 LOC104231872 LOC104235901 LOC104240254 LOC104222945 LOC104244577 LOC104215188 LOC104244483 LOC104216083 TRNAF-GAA LOC104240396 LOC104230229 LOC104228822 LOC104248991 LOC104211494 LOC104211116 LOC104215281 LOC104212136 LOC104213171 LOC104218711 LOC104238155 LOC104211776
LOC104239846 LOC104223102 LOC104215104 LOC104227302 LOC104221252 LOC104227388 LOC104236129 LOC104234157 LOC104232136 LOC104217034 LOC104212223 LOC104244390 LOC104249311 LOC104237039 TRNAS-UGA LOC104212525 LOC104228837 LOC104214848 LOC104234853 LOC104241336 LOC104226764 TRNAV-UAC LOC104224164 LOC104211763 LOC104250039
LOC104219766 LOC104247348 LOC104229668 LOC104238925 LOC104231055 LOC104224314 LOC104230713 LOC104222540 LOC104225255 LOC104228581 LOC104223988 LOC104239328 LOC104234300 LOC104236311 LOC104240909 LOC104246090 LOC104246511 LOC104221035 LOC104226866 LOC104230743 LOC104247880 LOC104225263 LOC104214625 LOC104244367 LOC104228750
LOC104216751 LOC104230249 LOC104249000 LOC104232131 LOC104224659 LOC104222320 LOC104248460 LOC104235678 LOC104220088 LOC104236937 LOC104247394 LOC104237877 LOC104225151 LOC104236496 LOC104242344 LOC104244776 LOC104239887 LOC104225182 LOC104245456 LOC104212801 LOC104224279 LOC104249409 LOC104244060 LOC104244684 LOC104246636
LOC104234409 LOC104222034 LOC104212020 LOC104215515 LOC104242812 LOC104213066 LOC104216189 LOC104235647 LOC104249300 LOC104247249 LOC104235132 LOC104244032 LOC104217544 LOC104210216 LOC104229258 LOC104214881 LOC104239286 LOC104219248 LOC104232349 LOC104240444 LOC104238557 LOC104231719 LOC104248478 LOC104229670 LOC104248411
LOC104238529 LOC104209957 LOC104242541 LOC104242496 LOC104221762 LOC104231559 LOC104220838 LOC104247891 LOC104231540 LOC104243424 LOC104224771 LOC104217628 LOC104236935 LOC104230831 LOC104210357 LOC104211852 LOC104229165 LOC104246934 LOC104248429 LOC104226714 LOC104230094 LOC104214623 LOC104235029 LOC104223081 LOC104245923
LOC104217350 LOC104212357 LOC104234665 LOC104237115 LOC104242348 LOC104230137 LOC104219319 LOC104221157 LOC104230791 LOC104247397 LOC104237601 LOC104243844 LOC104232009 LOC104221794 LOC104239620 LOC104214894 LOC104229027 LOC104227828 LOC104245193 LOC104234666 LOC104211405 LOC104213621 LOC104232023 LOC104219963 LOC104229443
LOC104226262 LOC104234343 LOC104218987 LOC104245947 LOC104242982 LOC104217301 LOC104232158 LOC104224250 LOC104235557 LOC104231983 LOC104227081 LOC104215750 LOC104233001 LOC104228996 LOC104236336 LOC104215006 LOC104217876 LOC104217950 LOC104229051 LOC104216692 LOC104224483 LOC104248957 LOC104231803 LOC104241214 LOC104228696
LOC104217376 LOC104211038 LOC104245545 LOC104214093 LOC104214218 LOC104240699 LOC104213534 LOC104213278 LOC104240681 LOC104219873 LOC104223973 LOC104211012 LOC104210082 LOC104226951 LOC104218745 LOC104224563 LOC104232811 LOC104248707 LOC104215886 LOC104245227 LOC104223601 LOC104249729 LOC104240252 LOC104243935 LOC104241005
LOC104224373 LOC104239071 LOC104212870 LOC104247212 LOC104238355 LOC104227091 LOC104239795 LOC104216917 LOC104243511 LOC104238671 LOC104235711 LOC104231428 LOC104221849 LOC104210107 LOC104242242 LOC104245870 LOC104225247 LOC104232014 LOC104249305 LOC104210383 LOC104231280 LOC104239746 LOC104210074 LOC104212498 LOC104227205
LOC104218625 LOC104243306 LOC104241046 LOC104246232 LOC104213402 LOC104223819 LOC104214621 LOC104223822 LOC104219193 LOC104215549 LOC104239825 LOC104237767 LOC104237860
